Secondary bile acid biosynthesis - Microbacterium jiangjiandongii
KEGG pathway mji00121
Organism: Microbacterium jiangjiandongii (Prokaryotes > Bacteria > Actinomycetota > Microbacterium)
Derived from the reference map by orthology, which does not show that the pathway is active here.
Only part of this genome's gene assignments is listed here.
Class: Metabolism > Lipid metabolism

Genes
- bsh (QNO14_07130): choloylglycine hydrolase [K01442; EC 3.5.1.24]
